Clusters of the STRING functional association network
Organism: Coniella lustricola

Mixed, incl. Cristae formation, and Fungal specific transcription factor domain: A0A2T2ZU16 (MICOS complex subunit MIC12); A0A2T2ZVX1 (Uncharacterized protein); A0A2T3A3R8 (Uncharacterized protein); A0A2T3A773 (Fungal-specific transcription factor domain-domain-containing protein); A0A2T3AHG8 (Uncharacterized protein); A0A2T3AIL8 (DUF2470 domain-containing protein)
Mixed, incl. DARPP-32 events, and cAMP metabolic process: A0A2T2ZSP3 (cAMP phosphodiesterases class-II-domain-containing protein); A0A2T2ZTY0 (Lysophospholipase NTE1); A0A2T2ZWV2 (cAMP-dependent protein kinase regulatory subunit); A0A2T2ZXB5 (Uncharacterized protein); A0A2T3A3F3 (Uncharacterized protein); A0A2T3A9T0 (Ras-like GTPase Ras2); A0A2T3ABF0 (Adenylate cyclase); A0A2T3AEH2 (Camp-dependent protein kinase catalytic subunit); A0A2T3AET3 (Kinase-like domain-containing protein); A0A2T3AH32 (Non-specific serine/threonine protein kinase); A0A2T3AKX0 (Ras-like protein); A0A2T3AMX7 (Phosphodiesterase)
Mixed, incl. Chitin synthesis regulation, resistance to Congo red, and Ribosome biogenesis in eukaryotes: A0A2T2ZZW9 (Uncharacterized protein); A0A2T3A4I4 (Uncharacterized protein); A0A2T3ADG6 (Uncharacterized protein); A0A2T3AEN0 (Uncharacterized protein); A0A2T3AIX4 (Uncharacterized protein); A0A2T3AN43 (Uncharacterized protein); A0A2T3ANI5 (Uncharacterized protein)
G protein activity, and cAMP metabolic process: A0A2T2ZTY0 (Lysophospholipase NTE1); A0A2T3A9T0 (Ras-like GTPase Ras2); A0A2T3ABF0 (Adenylate cyclase); A0A2T3AEH2 (Camp-dependent protein kinase catalytic subunit); A0A2T3AKX0 (Ras-like protein)
Arylesterase activity, and Uncharacterized protein AN11006-like: A0A2T2ZTA2 (Uncharacterized protein); A0A2T3A731 (Uncharacterized protein); A0A2T3ABD8 (Uncharacterized protein); A0A2T3ABF2 (Major facilitator superfamily domain-containing protein); A0A2T3AFB1 (Uncharacterized protein)
Mixed, incl. Filamentous actin: A0A2T3A1F8 (Uncharacterized protein); A0A2T3A5N7 (Uncharacterized protein); A0A2T3A5X0 (Uncharacterized protein); A0A2T3A6L3 (Uncharacterized protein); A0A2T3A772 (Uncharacterized protein); A0A2T3A7T2 (Uncharacterized protein); A0A2T3AD86 (CFEM domain-containing protein); A0A2T3AEI0 (Uncharacterized protein); A0A2T3AGC6 (Uncharacterized protein); A0A2T3AKP3 (WW domain-containing protein)
Filamentous actin: A0A2T3A5N7 (Uncharacterized protein); A0A2T3A772 (Uncharacterized protein); A0A2T3AD86 (CFEM domain-containing protein); A0A2T3AEI0 (Uncharacterized protein); A0A2T3AKP3 (WW domain-containing protein)
Mixed, incl. 2EXR domain, and Basic-leucine zipper domain: A0A2T2ZYV2 (Uncharacterized protein); A0A2T3A2L2 (Uncharacterized protein); A0A2T3ACG6 (Uncharacterized protein); A0A2T3ADP0 (Uncharacterized protein); A0A2T3AFN8 (BZIP domain-containing protein)
Spherulation-specific family 4, and Esterase-like: A0A2T2ZRS7 (Major facilitator superfamily domain-containing protein); A0A2T2ZS49 (Spherulation-specific family 4); A0A2T2ZTS1 (Siderophore esteras-like protein IroE-like protein); A0A2T2ZZV4 (Alpha/Beta hydrolase protein); A0A2T3AGL2 (Spherulation-specific family 4-domain-containing protein); A0A2T3AIG2 (Spherulation-specific family 4-domain-containing protein)
Mixed, incl. Calmodulin-dependent protein kinase activity, and Platelet sensitization by LDL: A0A2T2ZTK6 (Kinase-like domain-containing protein); A0A2T2ZXL6 (CK1/CK1/CK1-G protein kinase); A0A2T2ZXS6 (Stretch-activated Ca2+-permeable channel component-domain-containing p); A0A2T2ZZ41 (Pkinase-domain-containing protein); A0A2T3A345 (Kinase-like domain-containing protein); A0A2T3A7C0 (Uncharacterized protein); A0A2T3ABV1 (Lysophospholipase); A0A2T3ACC3 (Kinase-like domain-containing protein); A0A2T3ADJ6 (Calcium/calmodulin-dependent protein kinase 1); A0A2T3AFM0 (Kinase-like domain-containing protein); A0A2T3AGA4 (Kinase-like domain-containing protein)
Mixed, incl. Platelet sensitization by LDL, and Forkhead associated domain: A0A2T2ZXL6 (CK1/CK1/CK1-G protein kinase); A0A2T2ZXS6 (Stretch-activated Ca2+-permeable channel component-domain-containing p); A0A2T2ZZ41 (Pkinase-domain-containing protein); A0A2T3ABV1 (Lysophospholipase); A0A2T3ACC3 (Kinase-like domain-containing protein); A0A2T3AFM0 (Kinase-like domain-containing protein)
Mixed, incl. GTPase complex, and Epithelial tube morphogenesis: A0A2T2ZTU5 (Uncharacterized protein); A0A2T2ZXK3 (Uncharacterized protein); A0A2T2ZXN5 (Uncharacterized protein); A0A2T2ZY09 (CPRGS-1 protein); A0A2T2ZZP4 (Guanine nucleotide regulatory protein); A0A2T3A3H1 (Chitin synthase III catalytic subunit); A0A2T3A7S5 (EST1_DNA_bind domain-containing protein); A0A2T3A905 (Uncharacterized protein); A0A2T3ACN2 (G-protein alpha subunit CPG-3); A0A2T3AER8 (Guanine nucleotide-binding protein subunit alpha); A0A2T3AES7 (Guanine nucleotide-binding protein subunit beta); A0A2T3AF70 (Pleckstrin homology domain-domain-containing protein); A0A2T3AH66 (Fungal pheromone mating factor STE2 GPCR-domain-containing protein); A0A2T3AK70 (GGL domain-domain-containing protein); A0A2T3AMJ5 (G_PROTEIN_RECEP_F2_4 domain-containing protein); A0A2T3AN61 (Uncharacterized protein)
GTPase complex, and Receptor complex: A0A2T2ZY09 (CPRGS-1 protein); A0A2T2ZZP4 (Guanine nucleotide regulatory protein); A0A2T3AER8 (Guanine nucleotide-binding protein subunit alpha); A0A2T3AES7 (Guanine nucleotide-binding protein subunit beta); A0A2T3AF70 (Pleckstrin homology domain-domain-containing protein); A0A2T3AH66 (Fungal pheromone mating factor STE2 GPCR-domain-containing protein); A0A2T3AK70 (GGL domain-domain-containing protein)
Cell-cell signaling, and Chitin synthase export chaperone: A0A2T2ZXN5 (Uncharacterized protein); A0A2T3A3H1 (Chitin synthase III catalytic subunit); A0A2T3A7S5 (EST1_DNA_bind domain-containing protein); A0A2T3A905 (Uncharacterized protein); A0A2T3AMJ5 (G_PROTEIN_RECEP_F2_4 domain-containing protein)
Mixed, incl. EF-hand domain, and Muscle contraction: A0A2T2ZS11 (Calponin homology domain-containing protein); A0A2T2ZTZ0 (Myosin regulatory light chain cdc4); A0A2T2ZU81 (Uncharacterized protein); A0A2T2ZWM5 (Uncharacterized protein); A0A2T2ZXF6 (WD domain-containing protein); A0A2T2ZY38 (Peptidylprolyl isomerase); A0A2T2ZYA3 (Uncharacterized protein); A0A2T2ZYP2 (Uncharacterized protein); A0A2T3A1X8 (Ankyrin repeat-containing domain protein); A0A2T3A2E0 (Calcium-channel protein cch1); A0A2T3A2L9 (BZIP domain-containing protein); A0A2T3A2S9 (Uncharacterized protein); A0A2T3A386 (Uncharacterized protein); A0A2T3A5M5 (Uncharacterized protein); A0A2T3A7F0 (HPP family-domain-containing protein); A0A2T3A7F8 (Zn(2)-C6 fungal-type domain-containing protein); A0A2T3A8L1 (Uncharacterized protein); A0A2T3ABC2 (Zn(2)-C6 fungal-type domain-containing protein); A0A2T3ABE7 (Uncharacterized protein); A0A2T3AEM4 (Uncharacterized protein); A0A2T3AF18 (Zn(2)-C6 fungal-type domain-containing protein); A0A2T3AFN0 (Uncharacterized protein); A0A2T3AFV2 (Uncharacterized protein); A0A2T3AGT1 (Uncharacterized protein); A0A2T3AI43 (Putative_PNPOx domain-containing protein); A0A2T3AIQ0 (WW domain-containing protein); A0A2T3AJ24 (Fungal-specific transcription factor domain-domain-containing protein); A0A2T3AJP1 (Serine/threonine-protein phosphatase); A0A2T3AK84 (Uncharacterized protein); A0A2T3AKG6 (Class I glutamine amidotransferase-like protein); A0A2T3AL54 (Actin lateral binding protein); A0A2T3AL71 (Calcineurin subunit B); A0A2T3AL99 (EF-hand protein); A0A2T3AMI0 (FK506-binding protein); A0A2T3AMY7 (Uncharacterized protein)
Mixed, incl. EF-hand domain, and Actomyosin structure organization: A0A2T2ZS11 (Calponin homology domain-containing protein); A0A2T2ZTZ0 (Myosin regulatory light chain cdc4); A0A2T2ZU81 (Uncharacterized protein); A0A2T2ZWM5 (Uncharacterized protein); A0A2T2ZXF6 (WD domain-containing protein); A0A2T2ZY38 (Peptidylprolyl isomerase); A0A2T2ZYA3 (Uncharacterized protein); A0A2T2ZYP2 (Uncharacterized protein); A0A2T3A1X8 (Ankyrin repeat-containing domain protein); A0A2T3A2E0 (Calcium-channel protein cch1); A0A2T3A2L9 (BZIP domain-containing protein); A0A2T3A2S9 (Uncharacterized protein); A0A2T3A386 (Uncharacterized protein); A0A2T3A5M5 (Uncharacterized protein); A0A2T3A8L1 (Uncharacterized protein); A0A2T3ABC2 (Zn(2)-C6 fungal-type domain-containing protein); A0A2T3ABE7 (Uncharacterized protein); A0A2T3AEM4 (Uncharacterized protein); A0A2T3AFN0 (Uncharacterized protein); A0A2T3AFV2 (Uncharacterized protein); A0A2T3AGT1 (Uncharacterized protein); A0A2T3AIQ0 (WW domain-containing protein); A0A2T3AJP1 (Serine/threonine-protein phosphatase); A0A2T3AK84 (Uncharacterized protein); A0A2T3AKG6 (Class I glutamine amidotransferase-like protein); A0A2T3AL54 (Actin lateral binding protein); A0A2T3AL71 (Calcineurin subunit B); A0A2T3AL99 (EF-hand protein); A0A2T3AMI0 (FK506-binding protein); A0A2T3AMY7 (Uncharacterized protein)
Mixed, incl. EF-hand domain, and FKBP-type peptidyl-prolyl cis-trans isomerase: A0A2T2ZS11 (Calponin homology domain-containing protein); A0A2T2ZTZ0 (Myosin regulatory light chain cdc4); A0A2T2ZY38 (Peptidylprolyl isomerase); A0A2T2ZYA3 (Uncharacterized protein); A0A2T2ZYP2 (Uncharacterized protein); A0A2T3A2E0 (Calcium-channel protein cch1); A0A2T3A2L9 (BZIP domain-containing protein); A0A2T3A2S9 (Uncharacterized protein); A0A2T3A386 (Uncharacterized protein); A0A2T3A5M5 (Uncharacterized protein); A0A2T3A8L1 (Uncharacterized protein); A0A2T3ABC2 (Zn(2)-C6 fungal-type domain-containing protein); A0A2T3AEM4 (Uncharacterized protein); A0A2T3AFN0 (Uncharacterized protein); A0A2T3AGT1 (Uncharacterized protein); A0A2T3AJP1 (Serine/threonine-protein phosphatase); A0A2T3AK84 (Uncharacterized protein); A0A2T3AKG6 (Class I glutamine amidotransferase-like protein); A0A2T3AL54 (Actin lateral binding protein); A0A2T3AL71 (Calcineurin subunit B); A0A2T3AL99 (EF-hand protein); A0A2T3AMI0 (FK506-binding protein)
Mixed, incl. Calcium-mediated signaling, and FKBP-type peptidyl-prolyl cis-trans isomerase: A0A2T2ZTZ0 (Myosin regulatory light chain cdc4); A0A2T2ZY38 (Peptidylprolyl isomerase); A0A2T3A2E0 (Calcium-channel protein cch1); A0A2T3A2S9 (Uncharacterized protein); A0A2T3A8L1 (Uncharacterized protein); A0A2T3ABC2 (Zn(2)-C6 fungal-type domain-containing protein); A0A2T3AFN0 (Uncharacterized protein); A0A2T3AJP1 (Serine/threonine-protein phosphatase); A0A2T3AL71 (Calcineurin subunit B); A0A2T3AL99 (EF-hand protein); A0A2T3AMI0 (FK506-binding protein)
Mixed, incl. Calcineurin complex, and Ion channel: A0A2T2ZY38 (Peptidylprolyl isomerase); A0A2T3A2E0 (Calcium-channel protein cch1); A0A2T3ABC2 (Zn(2)-C6 fungal-type domain-containing protein); A0A2T3AJP1 (Serine/threonine-protein phosphatase); A0A2T3AL71 (Calcineurin subunit B); A0A2T3AL99 (EF-hand protein)
Actin lateral binding, and DJ-1/PfpI: A0A2T2ZS11 (Calponin homology domain-containing protein); A0A2T3A2L9 (BZIP domain-containing protein); A0A2T3AEM4 (Uncharacterized protein); A0A2T3AKG6 (Class I glutamine amidotransferase-like protein); A0A2T3AL54 (Actin lateral binding protein)
Mixed, incl. Lamellipodium, and Contractile ring maintenance: A0A2T2ZXF6 (WD domain-containing protein); A0A2T3A1X8 (Ankyrin repeat-containing domain protein); A0A2T3ABE7 (Uncharacterized protein); A0A2T3AFV2 (Uncharacterized protein); A0A2T3AIQ0 (WW domain-containing protein); A0A2T3AMY7 (Uncharacterized protein)
Mixed, incl. Protein tyrosine/serine/threonine phosphatase activity, and Signaling by Hippo: A0A2T2ZSV7 (Uncharacterized protein); A0A2T2ZSW5 (NRDE-2, necessary for RNA interference-domain-containing protein); A0A2T2ZTD3 (Tripeptidyl-peptidase); A0A2T2ZXQ3 (Uncharacterized protein); A0A2T3A0K4 (Protein kinase domain-containing protein); A0A2T3A539 (Rab-GTPase-TBC domain-containing protein); A0A2T3A555 (Protein-tyrosine phosphatase-like protein); A0A2T3A605 (DSPc domain-containing protein); A0A2T3A6H9 (Mob1/phocein); A0A2T3A7N7 (Uncharacterized protein); A0A2T3A886 (Uncharacterized protein); A0A2T3A8N4 (P-loop containing nucleoside triphosphate hydrolase protein); A0A2T3AA43 (Non-specific serine/threonine protein kinase); A0A2T3ABL6 (Mob1/phocein); A0A2T3AD08 (Glycoside hydrolase family 16 protein); A0A2T3AD53 (Protein-tyrosine phosphatase-like protein); A0A2T3AGN5 (Rab-GTPase-TBC domain-domain-containing protein); A0A2T3AIU2 (Uncharacterized protein); A0A2T3AIU9 (Mob1/phocein); A0A2T3AJ36 (Uncharacterized protein); A0A2T3AMI2 (Kinase-like domain-containing protein); A0A2T3AMP2 (Protein-tyrosine phosphatase-like protein); A0A2T3AMQ3 (Rab-GTPase-TBC domain-domain-containing protein); A0A2T3ANP5 (Uncharacterized protein)
Mixed, incl. Regulation of cell septum assembly, and Signaling by Hippo: A0A2T2ZSV7 (Uncharacterized protein); A0A2T2ZSW5 (NRDE-2, necessary for RNA interference-domain-containing protein); A0A2T2ZXQ3 (Uncharacterized protein); A0A2T3A0K4 (Protein kinase domain-containing protein); A0A2T3A539 (Rab-GTPase-TBC domain-containing protein); A0A2T3A6H9 (Mob1/phocein); A0A2T3A886 (Uncharacterized protein); A0A2T3A8N4 (P-loop containing nucleoside triphosphate hydrolase protein); A0A2T3AA43 (Non-specific serine/threonine protein kinase); A0A2T3ABL6 (Mob1/phocein); A0A2T3AGN5 (Rab-GTPase-TBC domain-domain-containing protein); A0A2T3AIU9 (Mob1/phocein); A0A2T3AJ36 (Uncharacterized protein); A0A2T3AMI2 (Kinase-like domain-containing protein); A0A2T3AMP2 (Protein-tyrosine phosphatase-like protein); A0A2T3AMQ3 (Rab-GTPase-TBC domain-domain-containing protein); A0A2T3ANP5 (Uncharacterized protein)
Mixed, incl. Positive regulation of cytokinesis, and Hippo signaling pathway - multiple species: A0A2T2ZSW5 (NRDE-2, necessary for RNA interference-domain-containing protein); A0A2T3A0K4 (Protein kinase domain-containing protein); A0A2T3A886 (Uncharacterized protein); A0A2T3A8N4 (P-loop containing nucleoside triphosphate hydrolase protein); A0A2T3AA43 (Non-specific serine/threonine protein kinase); A0A2T3ABL6 (Mob1/phocein); A0A2T3AGN5 (Rab-GTPase-TBC domain-domain-containing protein); A0A2T3AJ36 (Uncharacterized protein); A0A2T3AMP2 (Protein-tyrosine phosphatase-like protein); A0A2T3AMQ3 (Rab-GTPase-TBC domain-domain-containing protein)
Positive regulation of cytokinesis, and Hippo signaling pathway - multiple species: A0A2T3A0K4 (Protein kinase domain-containing protein); A0A2T3A8N4 (P-loop containing nucleoside triphosphate hydrolase protein); A0A2T3AJ36 (Uncharacterized protein); A0A2T3AMP2 (Protein-tyrosine phosphatase-like protein); A0A2T3AMQ3 (Rab-GTPase-TBC domain-domain-containing protein)
Signaling by Hippo, and Dual specificity phosphatase, catalytic domain: A0A2T2ZXQ3 (Uncharacterized protein); A0A2T3A6H9 (Mob1/phocein); A0A2T3AIU9 (Mob1/phocein); A0A2T3AMI2 (Kinase-like domain-containing protein); A0A2T3ANP5 (Uncharacterized protein)
Mixed, incl. JNK (c-Jun kinases) phosphorylation and  activation mediated by activated human TAK1, and Basic-leucine zipper domain superfamily: A0A2T2ZSH4 (37S ribosomal protein mrp10, mitochondrial); A0A2T2ZT85 (Velvet factor-domain-containing protein); A0A2T2ZUB4 (Fungal-specific transcription factor domain-domain-containing protein); A0A2T2ZUI1 (Uncharacterized protein); A0A2T2ZXH3 (F-box domain-containing protein); A0A2T2ZXV0 (Kinase-like domain-containing protein); A0A2T2ZXX3 (Uncharacterized protein); A0A2T2ZY86 (BHLH domain-containing protein); A0A2T2ZYT6 (Uncharacterized protein); A0A2T2ZZ82 (BZIP domain-containing protein); A0A2T3A033 (BZIP domain-containing protein); A0A2T3A0K5 (AMP-binding domain-containing protein); A0A2T3A1B2 (Ca2+ regulator and membrane fusion protein Fig1-domain-containing prot); A0A2T3A2B8 (Uncharacterized protein); A0A2T3A2L6 (Uncharacterized protein); A0A2T3A2W0 (Uncharacterized protein); A0A2T3A357 (Bul1_C domain-containing protein); A0A2T3A599 (Mus7/MMS22 family-domain-containing protein); A0A2T3A5S7 (Uncharacterized protein); A0A2T3A6J0 (Nuclease PA3); A0A2T3A782 (Fork-head domain-containing protein); A0A2T3A8U4 (Fungal-specific transcription factor domain-domain-containing protein); A0A2T3A961 (S1/P1 nuclease-domain-containing protein); A0A2T3AAB1 (Concanavalin A-like lectin/glucanase domain-containing protein); A0A2T3AAJ9 (Kinase-like domain-containing protein); A0A2T3AAT9 (BZIP domain-containing protein); A0A2T3ACB9 (NDT80 domain-containing protein); A0A2T3ADB3 (Uncharacterized protein); A0A2T3AED6 (BZIP domain-containing protein); A0A2T3AEF6 (Concanavalin A-like lectin/glucanase domain-containing protein); A0A2T3AEI5 (Eukaryotic mitochondrial regulator protein-domain-containing protein); A0A2T3AF67 (HMG box domain-containing protein); A0A2T3AFU3 (Uncharacterized protein); A0A2T3AGB7 (Fork-head domain-containing protein); A0A2T3AGH2 (Uncharacterized protein); A0A2T3AJK2 (Fungal-specific transcription factor domain-containing protein); A0A2T3AKB2 (Fungal-specific transcription factor domain-domain-containing protein); A0A2T3ALU2 (Uncharacterized protein); A0A2T3AM80 (Uncharacterized protein); A0A2T3ANG5 (AB hydrolase-1 domain-containing protein)
Mixed, incl. JNK (c-Jun kinases) phosphorylation and  activation mediated by activated human TAK1, and Basic-leucine zipper domain superfamily: A0A2T2ZSH4 (37S ribosomal protein mrp10, mitochondrial); A0A2T2ZUI1 (Uncharacterized protein); A0A2T2ZXV0 (Kinase-like domain-containing protein); A0A2T2ZZ82 (BZIP domain-containing protein); A0A2T3A033 (BZIP domain-containing protein); A0A2T3A0K5 (AMP-binding domain-containing protein); A0A2T3A1B2 (Ca2+ regulator and membrane fusion protein Fig1-domain-containing prot); A0A2T3A2B8 (Uncharacterized protein); A0A2T3A357 (Bul1_C domain-containing protein); A0A2T3A5S7 (Uncharacterized protein); A0A2T3A6J0 (Nuclease PA3); A0A2T3A8U4 (Fungal-specific transcription factor domain-domain-containing protein); A0A2T3A961 (S1/P1 nuclease-domain-containing protein); A0A2T3AAB1 (Concanavalin A-like lectin/glucanase domain-containing protein); A0A2T3AAJ9 (Kinase-like domain-containing protein); A0A2T3AAT9 (BZIP domain-containing protein); A0A2T3ADB3 (Uncharacterized protein); A0A2T3AED6 (BZIP domain-containing protein); A0A2T3AEF6 (Concanavalin A-like lectin/glucanase domain-containing protein); A0A2T3AEI5 (Eukaryotic mitochondrial regulator protein-domain-containing protein); A0A2T3AF67 (HMG box domain-containing protein); A0A2T3AGB7 (Fork-head domain-containing protein); A0A2T3AGH2 (Uncharacterized protein); A0A2T3AJK2 (Fungal-specific transcription factor domain-containing protein); A0A2T3AKB2 (Fungal-specific transcription factor domain-domain-containing protein); A0A2T3ALU2 (Uncharacterized protein); A0A2T3AM80 (Uncharacterized protein)
Mixed, incl. JNK (c-Jun kinases) phosphorylation and  activation mediated by activated human TAK1, and Basic-leucine zipper domain superfamily: A0A2T2ZSH4 (37S ribosomal protein mrp10, mitochondrial); A0A2T2ZUI1 (Uncharacterized protein); A0A2T2ZXV0 (Kinase-like domain-containing protein); A0A2T2ZZ82 (BZIP domain-containing protein); A0A2T3A033 (BZIP domain-containing protein); A0A2T3A0K5 (AMP-binding domain-containing protein); A0A2T3A1B2 (Ca2+ regulator and membrane fusion protein Fig1-domain-containing prot); A0A2T3A357 (Bul1_C domain-containing protein); A0A2T3A8U4 (Fungal-specific transcription factor domain-domain-containing protein); A0A2T3AAJ9 (Kinase-like domain-containing protein); A0A2T3AAT9 (BZIP domain-containing protein); A0A2T3ADB3 (Uncharacterized protein); A0A2T3AED6 (BZIP domain-containing protein); A0A2T3AEI5 (Eukaryotic mitochondrial regulator protein-domain-containing protein); A0A2T3AF67 (HMG box domain-containing protein); A0A2T3AGB7 (Fork-head domain-containing protein); A0A2T3AGH2 (Uncharacterized protein); A0A2T3AJK2 (Fungal-specific transcription factor domain-containing protein); A0A2T3AKB2 (Fungal-specific transcription factor domain-domain-containing protein); A0A2T3ALU2 (Uncharacterized protein)
Mixed, incl. JNK (c-Jun kinases) phosphorylation and  activation mediated by activated human TAK1, and Basic-leucine zipper domain superfamily: A0A2T2ZSH4 (37S ribosomal protein mrp10, mitochondrial); A0A2T2ZUI1 (Uncharacterized protein); A0A2T2ZZ82 (BZIP domain-containing protein); A0A2T3A033 (BZIP domain-containing protein); A0A2T3A357 (Bul1_C domain-containing protein); A0A2T3A8U4 (Fungal-specific transcription factor domain-domain-containing protein); A0A2T3AAJ9 (Kinase-like domain-containing protein); A0A2T3AAT9 (BZIP domain-containing protein); A0A2T3ADB3 (Uncharacterized protein); A0A2T3AED6 (BZIP domain-containing protein); A0A2T3AEI5 (Eukaryotic mitochondrial regulator protein-domain-containing protein); A0A2T3AF67 (HMG box domain-containing protein); A0A2T3AGH2 (Uncharacterized protein); A0A2T3ALU2 (Uncharacterized protein)
JNK (c-Jun kinases) phosphorylation and  activation mediated by activated human TAK1, and Basic-leucine zipper domain superfamily: A0A2T2ZSH4 (37S ribosomal protein mrp10, mitochondrial); A0A2T2ZUI1 (Uncharacterized protein); A0A2T2ZZ82 (BZIP domain-containing protein); A0A2T3A357 (Bul1_C domain-containing protein); A0A2T3AAT9 (BZIP domain-containing protein)
Mixed, incl. Atg6/Beclin, and Response to ionizing radiation: A0A2T3A8U4 (Fungal-specific transcription factor domain-domain-containing protein); A0A2T3ADB3 (Uncharacterized protein); A0A2T3AED6 (BZIP domain-containing protein); A0A2T3AEI5 (Eukaryotic mitochondrial regulator protein-domain-containing protein); A0A2T3AF67 (HMG box domain-containing protein); A0A2T3AGH2 (Uncharacterized protein); A0A2T3ALU2 (Uncharacterized protein)
Mostly uncharacterized, incl. rDNA binding, and NDT80 DNA-binding domain: A0A2T2ZT85 (Velvet factor-domain-containing protein); A0A2T2ZUB4 (Fungal-specific transcription factor domain-domain-containing protein); A0A2T2ZXH3 (F-box domain-containing protein); A0A2T2ZXX3 (Uncharacterized protein); A0A2T2ZY86 (BHLH domain-containing protein); A0A2T2ZYT6 (Uncharacterized protein); A0A2T3A2L6 (Uncharacterized protein); A0A2T3A2W0 (Uncharacterized protein); A0A2T3A599 (Mus7/MMS22 family-domain-containing protein); A0A2T3A782 (Fork-head domain-containing protein); A0A2T3ACB9 (NDT80 domain-containing protein); A0A2T3AFU3 (Uncharacterized protein); A0A2T3ANG5 (AB hydrolase-1 domain-containing protein)
Mixed, incl. rDNA binding, and NDT80 DNA-binding domain: A0A2T2ZXX3 (Uncharacterized protein); A0A2T2ZYT6 (Uncharacterized protein); A0A2T3A2W0 (Uncharacterized protein); A0A2T3A782 (Fork-head domain-containing protein); A0A2T3ACB9 (NDT80 domain-containing protein); A0A2T3AFU3 (Uncharacterized protein); A0A2T3ANG5 (AB hydrolase-1 domain-containing protein)
Mixed, incl. Cul8-RING ubiquitin ligase complex, and DNA-binding transcription activator activity: A0A2T2ZUB4 (Fungal-specific transcription factor domain-domain-containing protein); A0A2T2ZXH3 (F-box domain-containing protein); A0A2T2ZY86 (BHLH domain-containing protein); A0A2T3A2L6 (Uncharacterized protein); A0A2T3A599 (Mus7/MMS22 family-domain-containing protein)
Mixed, incl. Nucleotide-activated protein kinase complex, and PPM-type phosphatase-like domain: A0A2T2ZRK4 (Uncharacterized protein); A0A2T2ZS08 (Protein kinase domain-containing protein); A0A2T2ZUP6 (Uncharacterized protein); A0A2T2ZV07 (FAD dependent oxidoreductase superfamily); A0A2T2ZX33 (Uncharacterized protein); A0A2T2ZX81 (Protein phosphatase); A0A2T3A1E7 (Ribosomal protein subunit S4); A0A2T3A1R8 (Uncharacterized protein); A0A2T3A4V3 (Lysophospholipase A); A0A2T3A5C2 (Uncharacterized protein); A0A2T3A8T6 (Uncharacterized protein); A0A2T3A9D0 (Uncharacterized protein); A0A2T3AB93 (Kinase-like domain-containing protein); A0A2T3ABJ9 (Phosphatase 2C-like domain-containing protein); A0A2T3ACV2 (DUF1752 domain-containing protein); A0A2T3AE86 (Kinase-like domain-containing protein); A0A2T3AFM9 (RNA recognition motif 2-domain-containing protein); A0A2T3AFU7 (Non-specific serine/threonine protein kinase); A0A2T3AH94 (Protein phosphatase); A0A2T3AHV4 (AMPK1_CBM domain-containing protein); A0A2T3AJ75 (Protein kinase domain-containing protein); A0A2T3AJM2 (Uncharacterized protein); A0A2T3AJM3 (Rho GTPase activation protein); A0A2T3AJN8 (Uncharacterized protein); A0A2T3AJU8 (Phosphatase 2C-like domain-containing protein); A0A2T3AL74 (AMPKBI domain-containing protein); A0A2T3AND6 (Kinase-like domain-containing protein)
